One subsystem of pAo_NRRL_5592 (panAsp-GEM), a genome-scale metabolic model of Aspergillus oryzae: 4 reactions and 7 genes.

- 5'-adenylyl sulfate + ATP → ADP + 3'-phospho-5'-adenylyl sulfate in the cytoplasm. Adenylylsulfate kinase (EC 2.7.1.25), encoded by cluster_2958.
- 3'-phospho-5'-adenylyl sulfate + thioredoxin dithiol → sulfite + thioredoxin disulfide + adenosine 3',5'-bisphosphate in the cytoplasm. 3-phosphoadenosine-5-phosphosulfate reductase (EC 1.8.4.8), encoded by cluster_13321.
- sulfite + 3 NADPH → 3 H2O + H2S + 3 NADP(+) in the cytoplasm. Sulfite reductase (NADPH) (EC 1.8.1.2), encoded by cluster_1771 or cluster_1898 or cluster_391.
- H2O + sulfite + oxygen → hydrogen peroxide + sulfate in the cytoplasm. Sulfite oxidase (EC 1.8.3.1), encoded by cluster_3399 or cluster_5836.

Subsystem: Sulfur metabolism